Carbohydrate-active enzymes of one genome, by CAZy family (locus or protein name [GenBank protein]).
Glycoside Hydrolases (GH) in 13 proteins; GlycosylTransferases (GT) in 17 proteins; Carbohydrate Esterases (CE) in 1 proteins; Carbohydrate-Binding Modules (CBM) in 5 proteins

GH1
  A4W78_05250 [UTC08985.1]
  A4W78_08080 [UTC09464.1]
  A4W78_07005 [UTC09284.1]
  A4W78_08660 [UTC09550.1]
GH4
  A4W78_08655 [UTC09549.1]
GH13
  A4W78_00255 [UTC08186.1]
  A4W78_00250 [UTC08185.1]
GH25
  A4W78_07040 [UTC09291.1]
GH65
  A4W78_00265 [UTC08188.1]
GH73
  A4W78_06525 [UTC09203.1]
GH170
  A4W78_03715 [UTC08719.1]
  A4W78_00450 [UTC08219.1]
GT2
  A4W78_06890 [UTC09264.1]
  A4W78_07235 [UTC09324.1]
  A4W78_06945 [UTC09274.1]
  A4W78_06850 [UTC09256.1]
GT4
  A4W78_01965 [UTC08434.1]
  A4W78_09460 (fragment) [UTC09688.1]
  A4W78_05420 [UTC09012.1]
  A4W78_07240 [UTC09325.1]
  A4W78_06895 [UTC09265.1]
GT26
  A4W78_07220 [UTC09321.1]
GT28
  A4W78_03145 [UTC08624.1]
GT51
  A4W78_01550 [UTC09712.1]
  A4W78_04380 [UTC08837.1]
  A4W78_02555 [UTC08524.1]
GT119
  A4W78_03550 [UTC08693.1]
GT122
  A4W78_06875 [UTC09261.1]
GTnc
  A4W78_07270 [UTC09331.1]
CE9
  A4W78_07335 [UTC09344.1]
CBM34+GH13
  A4W78_00245 [UTC08184.1]
CBM50
  A4W78_05235 [UTC08983.1]
  A4W78_05195 [UTC08979.1]
  A4W78_03850 [UTC08743.1]
CBM50+CBM50+CBM50+CBM50+CBM50
  A4W78_06520 [UTC09202.1]

The entry described above is Latilactobacillus curvatus TMW 1.407.